Malonyl-CoA biosynthesis in Pedobacter soli

Class: Lipid metabolism. Proteins placed by automatic annotation (unreviewed entries).

Sub-pathway: malonyl-CoA from acetyl-CoA
Step 1 of 1: biotin carboxylase (EC 6.3.4.14). Genes: SAMN04488024_102157 (A0A1G6LW07)
  N(6)-biotinyl-L-lysyl-[protein] + hydrogencarbonate + ATP = N(6)-carboxybiotinyl-L-lysyl-[protein] + ADP + phosphate + H(+) [RHEA:13501]
Step 1 of 1: acetyl-CoA carboxytransferase (EC 2.1.3.15). Genes: accD (SAMN04488024_109148, A0A1G6YW40), accA (SAMN04488024_1168, A0A1G7BPZ5)
  N(6)-carboxybiotinyl-L-lysyl-[protein] + acetyl-CoA = N(6)-biotinyl-L-lysyl-[protein] + malonyl-CoA [RHEA:54728]

Not placed at a step:
Other members. Genes: SAMN04488024_107300 (A0A1G6XC47)
